Organism: Marchantia polymorpha
Source: MapMan bin assignment (PLAZA 5.0)

Genes assigned to this bin (1):
- Mapoly0060s0014

MapMan bin: Vesicle trafficking > post-Golgi trafficking > clathrin coated vesicle (CCV) machinery > AP-4 vacuole cargo adaptor complex > large subunit beta (AP4B)
Identifier: 22.3.1.5.2
Parent bin: Vesicle trafficking > post-Golgi trafficking > clathrin coated vesicle (CCV) machinery > AP-4 vacuole cargo adaptor complex
